Signalling family: TRH signalling
Organism: Danio rerio
Source: CellChatDB

Ligand -> receptor pairs (+ joins subunits):
1. trh -> trhra (secreted signaling; KEGG: mmu04080)
2. trh -> trhrb (secreted signaling; KEGG: mmu04080)
3. trh -> trhr2 (secreted signaling; KEGG: mmu04080)

Ligand-side genes: trh (Pro-thyrotropin-releasing hormone)
Receptor genes: trhr2; trhra; trhrb